Folate transport and metabolism - Vreelandella sp. SM1641
KEGG pathway vrs04981
Organism: Vreelandella sp. SM1641 (Prokaryotes > Bacteria > other Gammaproteobacteria > Vreelandella)
Derived from the reference map by orthology, which does not show that the pathway is active here.
Class: Organismal Systems > Digestive system

## Genes
V8F66_00120: 5-formyltetrahydrofolate cyclo-ligase [K01934; EC 6.3.3.2]
V8F66_06770: dihydrofolate reductase [K00287; EC 1.5.1.3]
glyA (V8F66_06580): (GenBank) serine hydroxymethyltransferase [K00600; EC 2.1.2.1]
glyA (V8F66_19405): (GenBank) serine hydroxymethyltransferase [K00600; EC 2.1.2.1]
V8F66_06765: thymidylate synthase [K00560; EC 2.1.1.45]
metH (V8F66_10835): (GenBank) methionine synthase [K00548; EC 2.1.1.13]
